L-arginine biosynthesis in Holzapfeliella floricola DSM 23037 = JCM 16512

Class: Amino-acid biosynthesis. Proteins placed by automatic annotation (unreviewed entries).

Sub-pathway: carbamoyl phosphate from bicarbonate
Step 1 of 1: carbamoyl-phosphate synthase (glutamine-hydrolyzing) (EC 6.3.5.5). Genes: carA (FC86_GL000542, A0A0R2DU19)
  hydrogencarbonate + L-glutamine + 2 ATP + H2O = carbamoyl phosphate + L-glutamate + 2 ADP + phosphate + 2 H(+) [RHEA:18633]
  L-glutamine + H2O = L-glutamate + NH4(+) [RHEA:15889]
Step 1 of 1: carbamoyl-phosphate synthase (glutamine-hydrolyzing) (EC 6.3.5.5); carbamoyl-phosphate synthase (ammonia) (EC 6.3.4.16). Genes: carB (FC86_GL000541, A0A0R2DLE1)
  hydrogencarbonate + L-glutamine + 2 ATP + H2O = carbamoyl phosphate + L-glutamate + 2 ADP + phosphate + 2 H(+) [RHEA:18633]
  hydrogencarbonate + NH4(+) + 2 ATP = carbamoyl phosphate + 2 ADP + phosphate + 2 H(+) [RHEA:18029]

Sub-pathway: L-arginine from L-ornithine and carbamoyl phosphate
Step 2 of 3: argininosuccinate synthase (EC 6.3.4.5). Genes: argG (FC86_GL000349, A0A0R2DM40)
  L-citrulline + L-aspartate + ATP = 2-(N(omega)-L-arginino)succinate + AMP + diphosphate + H(+) [RHEA:10932]
Step 3 of 3: argininosuccinate lyase (EC 4.3.2.1). Genes: argH (FC86_GL000350, A0A0R2DUN1)
  2-(N(omega)-L-arginino)succinate = fumarate + L-arginine [RHEA:24020]

Not placed at a step:
Other members. Genes: argR (FC86_GL000960, A0A0R2DID0), argR (FC86_GL001034, A0A0R2DIL8)
